Organism: Paucilactobacillus wasatchensis. Proteins placed by automatic annotation (unreviewed entries).

Member: thymidylate synthase (EC 2.1.1.45). Genes: thyA (WDC_1388, A0A0D0YUS9)
  dUMP + (6R)-5,10-methylene-5,6,7,8-tetrahydrofolate = 7,8-dihydrofolate + dTMP [RHEA:12104]

Pathway: dTTP biosynthesis (pyrimidine metabolism) in Paucilactobacillus wasatchensis.
